Pyruvate fermentation to lactate in Verruconis gallopava

Class: Fermentation. Proteins placed by automatic annotation (unreviewed entries).

Sub-pathway: (S)-lactate from pyruvate
Step 1 of 1: L-lactate dehydrogenase (EC 1.1.1.27). Genes: PV09_02239 (A0A0D1Z377)
  (S)-lactate + NAD(+) = pyruvate + NADH + H(+) [RHEA:23444]
